Pyridoxal 5'-phosphate salvage in Leeia aquatica

Class: Cofactor metabolism. Proteins placed by automatic annotation (unreviewed entries).

Sub-pathway: pyridoxal 5'-phosphate from pyridoxine 5'-phosphate
Step 1 of 1: pyridoxal 5'-phosphate synthase (EC 1.4.3.5). Genes: pdxH (HF682_00795, A0A847S9G6)
  pyridoxine 5'-phosphate + O2 = pyridoxal 5'-phosphate + H2O2 [RHEA:15149]
  pyridoxamine 5'-phosphate + O2 + H2O = pyridoxal 5'-phosphate + H2O2 + NH4(+) [RHEA:15817]
